# Glycosphingolipid biosynthesis - ganglio series - Daktulosphaira vitifoliae (grape phylloxera)
KEGG pathway dvt00604
Organism: Daktulosphaira vitifoliae (grape phylloxera) (Eukaryotes > Animals > Insects > other Insecta)
Derived from the reference map by orthology, which does not show that the pathway is active here.
Class: Metabolism > Glycan biosynthesis and metabolism

Reactions
  GM1 => GM2. GM1 + H2O <=> GM2 + D-Galactose (R06010, EC 3.2.1.23). Catalysed by beta-galactosidase: 126895768, 126900271, 126901143.
  GM2 => GM3. GM2 + H2O <=> GM3 + N-Acetyl-D-galactosamine (R06004, EC 3.2.1.52). Catalysed by hexosaminidase: 126904104, 126907005, 126908713.

Other genes on the map
  126894628: acetyl-coenzyme A transporter 1-like isoform X1 [K03372; EC 2.3.1.-]
  126894630: acetyl-coenzyme A transporter 1-like isoform X1 [K03372; EC 2.3.1.-]
  126895241: acetyl-coenzyme A transporter 1-like isoform X1 [K03372; EC 2.3.1.-]
  126895243: acetyl-coenzyme A transporter 1-like isoform X1 [K03372; EC 2.3.1.-]
  126895357: acetyl-coenzyme A transporter 1-like isoform X1 [K03372; EC 2.3.1.-]
  126895359: acetyl-coenzyme A transporter 1-like isoform X1 [K03372; EC 2.3.1.-]
  126895360: acetyl-coenzyme A transporter 1-like isoform X1 [K03372; EC 2.3.1.-]
  126896725: acetyl-coenzyme A transporter 1-like isoform X1 [K03372; EC 2.3.1.-]
  126896727: acetyl-coenzyme A transporter 1-like isoform X1 [K03372; EC 2.3.1.-]
